L-histidine degradation into L-glutamate in Hoylesella marshii DSM 16973 = JCM 13450

Class: Amino-acid degradation. Proteins placed by automatic annotation (unreviewed entries).

Sub-pathway: N-formimidoyl-L-glutamate from L-histidine
Step 1 of 3: histidine ammonia-lyase (EC 4.3.1.3). Genes: hutH (HMPREF0658_1358, E0NT57)
  L-histidine = trans-urocanate + NH4(+) [RHEA:21232]
Step 2 of 3: urocanate hydratase (EC 4.2.1.49). Genes: hutU (HMPREF0658_1359, E0NT58)
  4-imidazolone-5-propanoate = trans-urocanate + H2O [RHEA:13101]
Step 3 of 3: imidazolonepropionase (EC 3.5.2.7). Genes: hutI (HMPREF0658_1357, E0NT56)
  4-imidazolone-5-propanoate + H2O = N-formimidoyl-L-glutamate [RHEA:23660]

Not placed at a step:
Other members. Genes: ftcD (HMPREF0658_1360, E0NT59)
